One subsystem of Gut microbiome atlas model msp_1016, a genome-scale metabolic model of unclassified Oscillospiraceae (metagenomic species pangenome msp_1016): 21 reactions.
The model file names no subsystems; reactions are grouped by the subsystem or pathway that their identifiers have in BiGG, VMH, KEGG or MetaCyc, so a group may be only a fragment of its pathway.

1. serine O-acetyltransferase, EC 2.3.1.30
   Acetyl-CoA + L-Serine → CoA + O-Acetyl-L-serine  (cytosol)

2. O3-Acetyl-L-serine acetate-lyase (adding hydrogen sulfide), EC 2.5.1.47, 2.5.1.65, 4.2.99.8
   H2S + O-Acetyl-L-serine → Acetate + H+ + L-Cysteine  (cytosol)

3. O-Acetyl-L-homoserine succinate-lyase (adding cysteine), EC 2.5.1.49, 4.2.99.9
   L-Cysteine + O-Acetyl-L-homoserine ⇌ Acetate + Cystathionine  (cytosol)

4. L-Cysteine L-homocysteine-lyase (deaminating), EC 4.1.99.1, 4.4.1.1, 4.4.1.8
   H2O + L-Cysteine → NH3 + Pyruvate + H2S  (cytosol)

5. L-Cystine Lysteine-lyase (deaminating), EC 4.4.1.1, 4.4.1.8
   H2O + L-Cystine ⇌ NH3 + Pyruvate + Thiocysteine  (cytosol)

6. L-Cysteine:oxygen oxidoreductase, EC 1.13.11.20
   O2 + L-Cysteine → H+ + 3-Sulfinoalanine  (cytosol)

7. L-Cysteine:2-oxoglutarate aminotransferase, EC 2.6.1.3, 2.6.1.1
   2-Oxoglutarate + L-Cysteine ⇌ L-Glutamate + Mercaptopyruvate  (cytosol)

8. L-Cysteate:2-oxoglutarate aminotransferase, EC 2.6.1.1
   2-Oxoglutarate + L-Cysteate ⇌ L-Glutamate + 3-Sulfopyruvate  (cytosol)

9. 3-Sulfino-L-alanine:2-oxoglutarate aminotransferase, EC 2.6.1.1
   L-Glutamate + 3-Sulfinopyruvate → 2-Oxoglutarate + 3-Sulfinoalanine  (cytosol)

10. L-Serine hydro-lyase (deaminating), EC 4.3.1.17
   L-Serine ⇌ H2O + Dehydroalanine  (cytosol)

11. 5-Methyltetrahydrofolate:L-homocysteine S-methyltransferase, EC 2.1.1.13, 2.1.1.14
   5-Methyltetrahydrofolate + Homocysteine → L-Methionine + Tetrahydrofolate  (cytosol)

12. ATP:L-methione S-adenosyltransferase, EC 2.5.1.6
   H2O + ATP + L-Methionine ⇌ Phosphate + PPi + S-Adenosyl-L-methionine  (cytosol)

13. S-Adenosyl-L-methionine:DNA (cytosine-5-)-methyltransferase, EC 2.1.1.37
   S-Adenosyl-L-methionine + DNA cytosine → S-Adenosyl-homocysteine + H+ + DNA 5-methylcytosine  (cytosol)

14. S-Adenosyl-L-homocysteine homocysteinylribohydrolase, EC 3.2.2.9
   H2O + S-Adenosyl-homocysteine ⇌ Adenine + S-Ribosylhomocysteine  (cytosol)

15. Methylthioadenosine methylthioribohydrolase, EC 3.2.2.16, 3.2.2.9
   H2O + 5-Methylthioadenosine ⇌ Adenine + 5-Methylthio-D-ribose  (cytosol)

16. L-Methionine methanethiol-lyase (deaminating), EC 4.4.1.11
   H2O + L-Methionine ⇌ NH3 + 2-Oxobutyrate + MTTL  (cytosol)

17. Acetyl-CoA:L-homoserine O-acetyltransferase, EC 2.3.1.31
   Acetyl-CoA + L-Homoserine → CoA + O-Acetyl-L-homoserine  (cytosol)

18. Succinyl-CoA:L-homoserine O-succinyltransferase, EC 2.3.1.46
   Succinyl-CoA + L-Homoserine → CoA + O-Succinyl-L-homoserine  (cytosol)

19. D-Cysteine sulfide-lyase (deaminating), EC 4.4.1.15
   H2O + D-Cysteine → NH3 + Pyruvate + H2S  (cytosol)

20. L-methionine:oxidized-thioredoxin S-oxidoreductase, EC 1.8.4.13, 1.8.4.14
   L-Methionine S-oxide + trdrd → H2O + L-Methionine + trdox  (cytosol)

21. L-cysteate bisulfite-lyase (deaminating), EC 4.4.1.25
   H2O + L-Cysteate → NH3 + Pyruvate + Sulfite  (cytosol)

Subsystem: Cysteine and methionine metabolism